One subsystem of Gut microbiome atlas model msp_0292, a genome-scale metabolic model of unclassified Lachnospiraceae (metagenomic species pangenome msp_0292): 11 reactions.
The model file names no subsystems; reactions are grouped by the subsystem or pathway that their identifiers have in BiGG, VMH, KEGG or MetaCyc, so a group may be only a fragment of its pathway.

1. D-Ribose 1,5-phosphomutase, EC 5.4.2.2, 5.4.2.7
   Ribose 1-phosphate <-> ribose-5-phosphate  (cytosol)

2. ATP:D-ribose-5-phosphate pyrophosphotransferase, EC 2.7.6.1
   ATP + ribose-5-phosphate -> AMP + PRPP  (cytosol)

3. D-Ribose-5-phosphate ketol-isomerase, EC 5.3.1.6
   ribose-5-phosphate <-> D-Ribulose5-phosphate  (cytosol)

4. D-Ribulose-5-phosphate 3-epimerase, EC 5.1.3.1
   D-Ribulose5-phosphate <-> D-Xylulose5-phosphate  (cytosol)

5. 6-Phospho-D-glucono-1,5-lactone lactonohydrolase, EC 3.1.1.31
   H2O + 6-phospho-D-glucono-1-5-lactone -> H+ + 6-Phospho-D-gluconate  (cytosol)

6. 2-Deoxy-D-ribose 1-phosphate 1,5-phosphomutase, EC 5.4.2.7
   deoxyribose-1-phosphate <-> deoxyribose-5-phosphate  (cytosol)

7. 2-Deoxy-D-ribose-5-phosphate acetaldehyde-lyase, EC 4.1.2.4
   deoxyribose-5-phosphate <-> Acetaldehyde + Glyceraldehyde3-phosphate  (cytosol)

8. Sedoheptulose-7-phosphate:D-glyceraldehyde-3-phosphate, EC 2.2.1.1
   Glyceraldehyde3-phosphate + Sedoheptulose7-phosphate -> ribose-5-phosphate + D-Xylulose5-phosphate  (cytosol)

9. Sedoheptulose-7-phosphate:D-glyceraldehyde-3-phosphate, EC 2.2.1.2
   Glyceraldehyde3-phosphate + Sedoheptulose7-phosphate <-> D-fructose-6-phosphate + D-Erythrose4-phosphate  (cytosol)

10. glyceraldehyde ferredoxin oxidoreductase, EC 1.2.7.5
   H2O + D-Glyceraldehyde + Oxidizedferredoxin <-> H+ + Glycerate + Reducedferredoxin  (cytosol)

11. glycerate kinase, EC 2.7.1.31
   ATP + Glycerate -> ADP + 2-Phospho-D-glycerate  (cytosol)

Subsystem: Pentose phosphate pathway